Organism: Brassica oleracea
Source: MapMan bin assignment (PLAZA 5.0)

Genes assigned to this bin (2):
- BolC3t19719H
- BolC5t31397H

MapMan bin: RNA processing > pre-mRNA splicing > U2-type-intron-specific major spliceosome > U4/U6 small nuclear ribonucleoprotein particle (snRNP) > protein factor (PRPF3)
Identifier: 16.2.1.3.1
Parent bin: RNA processing > pre-mRNA splicing > U2-type-intron-specific major spliceosome > U4/U6 small nuclear ribonucleoprotein particle (snRNP)
